One subsystem of EMBL GEMs Gordonia amarae NBRC 15530, a genome-scale metabolic model of Gordonia amarae NBRC 15530: 74 reactions and 56 genes.
The model file names no subsystems; reactions are grouped by the subsystem or pathway that their identifiers have in BiGG, VMH, KEGG or MetaCyc, so a group may be only a fragment of its pathway.

reaction | equation | compartment | EC | gene rule | PMID
2-Acyl-sn-glycero-3-phosphoethanolamine (n-C12:0) transporter via facilitated diffusion (periplasm) | 2-Acyl-sn-glycero-3-phosphoethanolamine (n-C12:0) [periplasm] → 2-Acyl-sn-glycero-3-phosphoethanolamine (n-C12:0) [cytosol] | several | - | - | -
2-Acyl-sn-glycero-3-phosphoethanolamine (n-C14:0) transporter via facilitated diffusion (periplasm) | 2-Acyl-sn-glycero-3-phosphoethanolamine (n-C14:0) [periplasm] → 2-Acyl-sn-glycero-3-phosphoethanolamine (n-C14:0) [cytosol] | several | - | - | -
2-Acyl-sn-glycero-3-phosphoethanolamine (n-C14:1) transporter via facilitated diffusion (periplasm) | 2-Acyl-sn-glycero-3-phosphoethanolamine (n-C14:1) [periplasm] → 2-Acyl-sn-glycero-3-phosphoethanolamine (n-C14:1) [cytosol] | several | - | - | -
2-Acyl-sn-glycero-3-phosphoethanolamine (n-C16:0) transporter via facilitated diffusion (periplasm) | 2-Acyl-sn-glycero-3-phosphoethanolamine (n-C16:0) [periplasm] → 2-Acyl-sn-glycero-3-phosphoethanolamine (n-C16:0) [cytosol] | several | - | - | -
2-Acyl-sn-glycero-3-phosphoethanolamine (n-C16:1) transporter via facilitated diffusion (periplasm) | 2-Acyl-sn-glycero-3-phosphoethanolamine (n-C16:1) [periplasm] → 2-Acyl-sn-glycero-3-phosphoethanolamine (n-C16:1) [cytosol] | several | - | - | -
2-Acyl-sn-glycero-3-phosphoethanolamine (n-C18:0) transporter via facilitated diffusion (periplasm) | 2-Acyl-sn-glycero-3-phosphoethanolamine (n-C18:0) [periplasm] → 2-Acyl-sn-glycero-3-phosphoethanolamine (n-C18:0) [cytosol] | several | - | - | -
2-Acyl-sn-glycero-3-phosphoethanolamine (n-C18:1) transporter via facilitated diffusion (periplasm) | 2-Acyl-sn-glycero-3-phosphoethanolamine (n-C18:1) [periplasm] → 2-Acyl-sn-glycero-3-phosphoethanolamine (n-C18:1) [cytosol] | several | - | - | -
2-Acyl-sn-glycero-3-phosphoglycerol (n-C18:0) transporter via facilitated diffusion (periplasm) | 2-Acyl-sn-glycero-3-phosphoglycerol (n-C18:0) [periplasm] → 2-Acyl-sn-glycero-3-phosphoglycerol (n-C18:0) [cytosol] | several | - | - | -
4 hydroxyphenylacetate transport in via proton symport periplasm | H+ [periplasm] + 4-Hydroxyphenylacetate [periplasm] → H+ [cytosol] + 4-Hydroxyphenylacetate [cytosol] | several | - | WP_005191978.1 | -
Na+/Acetate symport (periplasm) | Acetate [periplasm] + Sodium [periplasm] ⇌ Acetate [cytosol] + Sodium [cytosol] | several | - | WP_005193382.1 | -
Allantoin transport in via proton symport (periplasm) | Allantoin [periplasm] + H+ [periplasm] ⇌ Allantoin [cytosol] + H+ [cytosol] | several | - | WP_005193577.1 | -
Butanesulfonate transport via ABC system (periplasm) | ATP [cytosol] + H2O [cytosol] + Butanesulfonate [periplasm] → ADP [cytosol] + Butanesulfonate [cytosol] + H+ [cytosol] + Phosphate [cytosol] | several | - | (WP_005187687.1 and WP_005193424.1 and WP_005193425.1) or (WP_005190161.1 and WP_005193424.1 and WP_005193426.1) or (WP_005193424.1 and WP_005193425.1 and WP_005193426.1) | -
Calcium transport via ABC system (periplasm) | ATP [cytosol] + H2O [cytosol] + Calcium [periplasm] → ADP [cytosol] + Calcium [cytosol] + H+ [cytosol] + Phosphate [cytosol] | several | 3.6.3.8 | WP_005189501.1 | -
Catechol transport via diffusion   periplasm | Catechol [periplasm] ⇌ Catechol [cytosol] | several | - | - | -
Cellobiose transport via PEPPyr PTS | Phosphoenolpyruvate [cytosol] + Cellobiose [extracellular space] → Pyruvate [cytosol] + 6pgg c [cytosol] | several | - | - | -
Copper transport via ABC system (periplasm) | ATP [cytosol] + H2O [cytosol] + Cu2+ [periplasm] → ADP [cytosol] + Cu2+ [cytosol] + H+ [cytosol] + Phosphate [cytosol] | several | 3.6.3.4 | WP_005191533.1 and WP_005191537.1 and WP_083836910.1 | -
L-cysteine uptake via ABC system (periplasm) | ATP [cytosol] + H2O [cytosol] + L-Cysteine [periplasm] → ADP [cytosol] + L-Cysteine [cytosol] + H+ [cytosol] + Phosphate [cytosol] | several | 3.6.3.21 | WP_005186121.1 and WP_040515532.1 and WP_083836791.1 | -
Ethanesulfonate transport via ABC system (periplasm) | ATP [cytosol] + H2O [cytosol] + Ethanesulfonate [periplasm] → ADP [cytosol] + Ethanesulfonate [cytosol] + H+ [cytosol] + Phosphate [cytosol] | several | - | (WP_005183511.1 and WP_005188532.1 and WP_083836958.1) or (WP_005187687.1 and WP_005193424.1 and WP_005193425.1) or (WP_005190161.1 and WP_005193424.1 and WP_005193426.1) or (WP_005193424.1 and WP_005193425.1 and WP_005193426.1) | -
Iron (II) transport via ABC system (GTP) (periplasm) | GTP [cytosol] + H2O [cytosol] + Fe2+ [periplasm] → Fe2+ [cytosol] + GDP [cytosol] + H+ [cytosol] + Phosphate [cytosol] | several | - | WP_005182143.1 | -
Iron (III) transport via ABC system (GTP) (periplasm) | GTP [cytosol] + H2O [cytosol] + Fe3+ [periplasm] → Fe3+ [cytosol] + GDP [cytosol] + H+ [cytosol] + Phosphate [cytosol] | several | - | WP_005182143.1 | -
Enterochelin transport2 via ABC system periplasm | ATP [cytosol] + Enterochelin [cytosol] + H2O [cytosol] → ADP [cytosol] + H+ [cytosol] + Phosphate [cytosol] + Enterochelin [periplasm] | several | - | WP_005188721.1 | -
Enterochelin transport (secretion) | Enterochelin [cytosol] + H+ [periplasm] → H+ [cytosol] + Enterochelin [periplasm] | several | - | WP_040514026.1 | -
D-gluconate transport via proton symport, reversible (periplasm) | D-Gluconate [periplasm] + H+ [periplasm] ⇌ D-Gluconate [cytosol] + H+ [cytosol] | several | - | WP_005193523.1 | -
Sn-Glycerol 3-phosphate transport via ABC system (periplasm) | ATP [cytosol] + H2O [cytosol] + Glycerol 3-phosphate [periplasm] → ADP [cytosol] + Glycerol 3-phosphate [cytosol] + H+ [cytosol] + Phosphate [cytosol] | several | 3.6.3.20 | - | -
Glycolate transport via proton symport, reversible (periplasm) | Glycolate [periplasm] + H+ [periplasm] ⇌ Glycolate [cytosol] + H+ [cytosol] | several | - | - | -
Glycolate transport via sodium symport (periplasm) | Glycolate [periplasm] + Sodium [periplasm] → Glycolate [cytosol] + Sodium [cytosol] | several | - | WP_005193382.1 | -
Reduced glutathione via ABC system (periplasm) | ATP [cytosol] + H2O [cytosol] + Reduced glutathione [periplasm] → ADP [cytosol] + Reduced glutathione [cytosol] + H+ [cytosol] + Phosphate [cytosol] | several | - | WP_005183949.1 and WP_005183954.1 and WP_005183957.1 and WP_005192557.1 | -
H2O transport via diffusion (periplasm) | H2O [periplasm] ⇌ H2O [cytosol] | several | - | none (spontaneous) | -
Hexanoate transport via proton symport, reversible (periplasm) | H+ [periplasm] + Hexanoate (n-C6:0) [periplasm] ⇌ H+ [cytosol] + Hexanoate (n-C6:0) [cytosol] | several | - | - | -
L-histidine transport via ABC system (periplasm) | ATP [cytosol] + H2O [cytosol] + L-Histidine [periplasm] → ADP [cytosol] + H+ [cytosol] + L-Histidine [cytosol] + Phosphate [cytosol] | several | 3.6.3.21 | WP_005186231.1 and WP_040515532.1 | -
L-histidine reversible transport via proton symport (periplasm) | H+ [periplasm] + L-Histidine [periplasm] ⇌ H+ [cytosol] + L-Histidine [cytosol] | several | - | - | -
L-isoleucine transport via ABC system (periplasm) | ATP [cytosol] + H2O [cytosol] + L-Isoleucine [periplasm] → ADP [cytosol] + H+ [cytosol] + L-Isoleucine [cytosol] + Phosphate [cytosol] | several | - | (WP_005182024.1 and WP_005182027.1 and WP_005182029.1 and WP_005189965.1 and WP_083836986.1) or (WP_005182029.1 and WP_005189965.1 and WP_005189971.1 and WP_005189977.1 and WP_083836986.1) or (WP_005182031.1 and WP_005189971.1 and WP_005189974.1 and WP_005189977.1 and WP_083836986.1) or (WP_005189300.1 and WP_005189971.1 and WP_005189974.1 and WP_005189977.1 and WP_083836986.1) | -
L-isoleucine reversible transport via proton symport (periplasm) | H+ [periplasm] + L-Isoleucine [periplasm] ⇌ H+ [cytosol] + L-Isoleucine [cytosol] | several | - | - | -
Isethionate transport via ABC system (periplasm) | ATP [cytosol] + H2O [cytosol] + Isethionic acid [periplasm] → ADP [cytosol] + H+ [cytosol] + Isethionic acid [cytosol] + Phosphate [cytosol] | several | - | (WP_005183511.1 and WP_005188532.1 and WP_083836958.1) or (WP_005187687.1 and WP_005193424.1 and WP_005193425.1) or (WP_005190161.1 and WP_005193424.1 and WP_005193426.1) or (WP_005193424.1 and WP_005193425.1 and WP_005193426.1) | -
L-leucine transport via ABC system (periplasm) | ATP [cytosol] + H2O [cytosol] + L-Leucine [periplasm] → ADP [cytosol] + H+ [cytosol] + L-Leucine [cytosol] + Phosphate [cytosol] | several | - | (WP_005182029.1 and WP_005189965.1 and WP_005189971.1 and WP_083836986.1) or (WP_005182024.1 and WP_005182027.1 and WP_005182029.1 and WP_005189965.1 and WP_083836986.1) or (WP_005182029.1 and WP_005189965.1 and WP_005189971.1 and WP_005189977.1 and WP_083836986.1) or (WP_005182031.1 and WP_005189971.1 and WP_005189974.1 and WP_005189977.1 and WP_083836986.1) or (WP_005189300.1 and WP_005189971.1 and WP_005189974.1 and WP_005189977.1 and WP_083836986.1) | -
L-leucine reversible transport via proton symport (periplasm) | H+ [periplasm] + L-Leucine [periplasm] ⇌ H+ [cytosol] + L-Leucine [cytosol] | several | - | - | -
Manganese (Mn+2) transport in via proton symport (periplasm) | H+ [periplasm] + Mn2+ [periplasm] → H+ [cytosol] + Mn2+ [cytosol] | several | - | WP_005180923.1 and WP_005180926.1 and WP_005180928.1 | -
Phosphatidate transport via ABC system (n-C12:0, periplasm) | ATP [cytosol] + H2O [cytosol] + 1,2-didodecanoyl-sn-glycerol 3-phosphate [cytosol] → ADP [cytosol] + H+ [cytosol] + Phosphate [cytosol] + 1,2-didodecanoyl-sn-glycerol 3-phosphate [periplasm] | several | - | WP_005185440.1 or WP_040515335.1 | -
Phosphatidate transport via ABC system (n-C18:1, periplasm) | ATP [cytosol] + H2O [cytosol] + 1,2-dioctadec-11-enoyl-sn-glycerol 3-phosphate [cytosol] → ADP [cytosol] + H+ [cytosol] + Phosphate [cytosol] + 1,2-dioctadec-11-enoyl-sn-glycerol 3-phosphate [periplasm] | several | - | WP_005185440.1 or WP_040515335.1 | -
Phosphatidylethanolamine transport via ABC system (n-C12:0, periplasm) | ATP [cytosol] + H2O [cytosol] + Phosphatidylethanolamine (didodecanoyl, n-C12:0) [cytosol] → ADP [cytosol] + H+ [cytosol] + Phosphate [cytosol] + Phosphatidylethanolamine (didodecanoyl, n-C12:0) [periplasm] | several | - | WP_005184913.1 or WP_005185440.1 or WP_040515335.1 | -
Phosphatidylethanolamine transport via ABC system (n-C14:0, periplasm) | ATP [cytosol] + H2O [cytosol] + Phosphatidylethanolamine (ditetradecanoyl, n-C14:0) [cytosol] → ADP [cytosol] + H+ [cytosol] + Phosphate [cytosol] + Phosphatidylethanolamine (ditetradecanoyl, n-C14:0) [periplasm] | several | - | WP_005185440.1 or WP_040515335.1 | -
Phosphatidylethanolamine transport via ABC system (n-C14:1, periplasm) | ATP [cytosol] + H2O [cytosol] + Phosphatidylethanolamine (ditetradec-7-enoyl, n-C14:1) [cytosol] → ADP [cytosol] + H+ [cytosol] + Phosphate [cytosol] + Phosphatidylethanolamine (ditetradec-7-enoyl, n-C14:1) [periplasm] | several | - | WP_005185440.1 or WP_040515335.1 | -
Phosphatidylethanolamine transport via ABC system (n-C16:0, periplasm) | ATP [cytosol] + H2O [cytosol] + Phosphatidylethanolamine (dihexadecanoyl, n-C16:0) [cytosol] → ADP [cytosol] + H+ [cytosol] + Phosphate [cytosol] + Phosphatidylethanolamine (dihexadecanoyl, n-C16:0) [periplasm] | several | - | WP_005184913.1 or WP_005185440.1 or WP_040515335.1 | -
Phosphatidylethanolamine transport via ABC system (n-C16:1, periplasm) | ATP [cytosol] + H2O [cytosol] + Phosphatidylethanolamine (dihexadec-9enoyl, n-C16:1) [cytosol] → ADP [cytosol] + H+ [cytosol] + Phosphate [cytosol] + Phosphatidylethanolamine (dihexadec-9enoyl, n-C16:1) [periplasm] | several | - | WP_005184913.1 or WP_005185440.1 or WP_040515335.1 | -
Phosphatidylethanolamine transport via ABC system (n-C18:0, periplasm) | ATP [cytosol] + H2O [cytosol] + Phosphatidylethanolamine (dioctadecanoyl, n-C18:0) [cytosol] → ADP [cytosol] + H+ [cytosol] + Phosphate [cytosol] + Phosphatidylethanolamine (dioctadecanoyl, n-C18:0) [periplasm] | several | - | WP_005184913.1 or WP_005185440.1 or WP_040515335.1 | -
Phosphatidylethanolamine transport via ABC system (n-C18:1, periplasm) | ATP [cytosol] + H2O [cytosol] + Phosphatidylethanolamine (dioctadec-11-enoyl, n-C18:1) [cytosol] → ADP [cytosol] + H+ [cytosol] + Phosphate [cytosol] + Phosphatidylethanolamine (dioctadec-11-enoyl, n-C18:1) [periplasm] | several | - | WP_005184913.1 or WP_005185440.1 or WP_040515335.1 | -
Phosphatidylglycerol transport via ABC system (n-C18:0, periplasm) | ATP [cytosol] + H2O [cytosol] + Phosphatidylglycerol (dioctadecanoyl, n-C18:0) [cytosol] → ADP [cytosol] + H+ [cytosol] + Phosphate [cytosol] + Phosphatidylglycerol (dioctadecanoyl, n-C18:0) [periplasm] | several | - | WP_005185440.1 or WP_040515335.1 | -
Protoheme transport via ABC system (periplasm) | ATP [cytosol] + H2O [cytosol] + Protoheme [cytosol] → ADP [cytosol] + H+ [cytosol] + Phosphate [cytosol] + Protoheme [periplasm] | several | 3.6.3.41 | - | -
L-proline transport via ABC system (periplasm) | ATP [cytosol] + H2O [cytosol] + L-Proline [periplasm] → ADP [cytosol] + H+ [cytosol] + Phosphate [cytosol] + L-Proline [cytosol] | several | - | WP_005181407.1 and WP_005191298.1 | -
Putrescine transport in via proton symport | H+ [periplasm] + Putrescine [periplasm] → H+ [cytosol] + Putrescine [cytosol] | several | - | WP_005190425.1 | -
D-ribose transport via ABC system (periplasm) | ATP [cytosol] + H2O [cytosol] + D-Ribose [periplasm] → ADP [cytosol] + H+ [cytosol] + Phosphate [cytosol] + D-Ribose [cytosol] | several | 3.6.3.17 | WP_083837070.1 | -
Salmochelin S4 transport via ABC system periplasm | ATP [cytosol] + H2O [cytosol] + Salmochelin-S4 [cytosol] → ADP [cytosol] + H+ [cytosol] + Phosphate [cytosol] + Salmochelin-S4 [periplasm] | several | - | WP_005188721.1 | -
Sulfoacetate transport via ABC system (periplasm) | ATP [cytosol] + H2O [cytosol] + Sulfoacetate [periplasm] → ADP [cytosol] + H+ [cytosol] + Phosphate [cytosol] + Sulfoacetate [cytosol] | several | - | (WP_005187687.1 and WP_005193424.1 and WP_005193425.1) or (WP_005190161.1 and WP_005193424.1 and WP_005193426.1) or (WP_005193424.1 and WP_005193425.1 and WP_005193426.1) | -
D Tartrate facilitated transport periplasm | D-tartrate [periplasm] ⇌ D-tartrate [cytosol] | several | - | - | -
UHBZ1t LPAREN pp RPAREN | H+ [periplasm] + 4-Hydroxybenzoate [periplasm] ⇌ 4-Hydroxybenzoate [cytosol] + H+ [cytosol] | several | - | WP_005187251.1 | -
Uracil transport in via proton symport (periplasm) | H+ [periplasm] + Uracil [periplasm] → H+ [cytosol] + Uracil [cytosol] | several | - | WP_005184951.1 | -
L-valine transport via ABC system (periplasm) | ATP [cytosol] + H2O [cytosol] + L-Valine [periplasm] → ADP [cytosol] + H+ [cytosol] + Phosphate [cytosol] + L-Valine [cytosol] | several | - | (WP_005182024.1 and WP_005182027.1 and WP_005182029.1 and WP_005189965.1 and WP_083836986.1) or (WP_005182029.1 and WP_005189965.1 and WP_005189971.1 and WP_005189977.1 and WP_083836986.1) or (WP_005182031.1 and WP_005189971.1 and WP_005189974.1 and WP_005189977.1 and WP_083836986.1) or (WP_005189300.1 and WP_005189971.1 and WP_005189974.1 and WP_005189977.1 and WP_083836986.1) | -
L-valine reversible transport via proton symport (periplasm) | H+ [periplasm] + L-Valine [periplasm] ⇌ H+ [cytosol] + L-Valine [cytosol] | several | - | - | -
Vanillateproton symport transport | H+ [periplasm] + Vanillate [periplasm] ⇌ H+ [cytosol] + Vanillate [cytosol] | several | - | - | -
L-arabinose transport via proton symport (periplasm) | L-Arabinose [periplasm] + H+ [periplasm] ⇌ L-Arabinose [cytosol] + H+ [cytosol] | several | - | - | -
L-arabinose transport via proton antiport (periplasm) | L-Arabinose [cytosol] + H+ [periplasm] → H+ [cytosol] + L-Arabinose [periplasm] | several | - | WP_005189722.1 | -
L-arginine transport via ABC system (periplasm) | ATP [cytosol] + H2O [cytosol] + L-Arginine [periplasm] → ADP [cytosol] + L-Arginine [cytosol] + H+ [cytosol] + Phosphate [cytosol] | several | 3.6.3.21 | WP_005186231.1 and WP_040515532.1 | -
Arginine/ornithine antiporter (periplasm) | Ornithine [cytosol] + L-Arginine [periplasm] ⇌ L-Arginine [cytosol] + Ornithine [periplasm] | several | - | WP_005191602.1 | -
L-arginine transport out via proton antiport (cytoplasm to periplasm) | L-Arginine [cytosol] + H+ [periplasm] → H+ [cytosol] + L-Arginine [periplasm] | several | - | WP_040515364.1 | -
D-arabinose transport via proton symport (periplasm) | H+ [periplasm] + D Arabinose [periplasm] → H+ [cytosol] + D Arabinose [cytosol] | several | - | - | -
D-arabinose transport via proton antiport (periplasm) | H+ [periplasm] + D Arabinose [cytosol] → H+ [cytosol] + D Arabinose [periplasm] | several | - | WP_005189722.1 or WP_083836864.1 | -
Lactose transport via proton aniport (periplasm) | Lactose [cytosol] + H+ [periplasm] → H+ [cytosol] + Lactose [periplasm] | several | - | WP_005189722.1 | -
Lactose transport via proton symport (periplasm) | H+ [periplasm] + Lactose [periplasm] ⇌ H+ [cytosol] + Lactose [cytosol] | several | - | - | -
L-lysine transport via ABC system (periplasm) | ATP [cytosol] + H2O [cytosol] + L-Lysine [periplasm] → ADP [cytosol] + H+ [cytosol] + L-Lysine [cytosol] + Phosphate [cytosol] | several | 3.6.3.21 | WP_005186231.1 and WP_040515532.1 | -
L-lysine transport out via proton antiport (cytoplasm to periplasm) | L-Lysine [cytosol] + H+ [periplasm] → H+ [cytosol] + L-Lysine [periplasm] | several | - | WP_005190434.1 or WP_040515364.1 | -
Melibiose transport in via symport (periplasm) | H+ [periplasm] + Melibiose [periplasm] → H+ [cytosol] + Melibiose [cytosol] | several | - | WP_083837076.1 | -
Melibiose transport in via antiport (periplasm) | Melibiose [cytosol] + H+ [periplasm] → H+ [cytosol] + Melibiose [periplasm] | several | - | WP_005189722.1 | -
L-threonine transport via ABC system (periplasm) | ATP [cytosol] + H2O [cytosol] + L-Threonine [periplasm] → ADP [cytosol] + H+ [cytosol] + Phosphate [cytosol] + L-Threonine [cytosol] | several | - | (WP_005182029.1 and WP_005189965.1 and WP_005189971.1 and WP_005189977.1 and WP_083836986.1) or (WP_005182031.1 and WP_005189971.1 and WP_005189974.1 and WP_005189977.1 and WP_083836986.1) or (WP_005189300.1 and WP_005189971.1 and WP_005189974.1 and WP_005189977.1 and WP_083836986.1) | -
L-threonine efflux transport via proton antiport (periplasm) | L-Threonine [cytosol] + H+ [periplasm] → H+ [cytosol] + L-Threonine [periplasm] | several | - | WP_005190473.1 | -

Subsystem: Transport, Inner Membrane